EMBL GEMs Halobacillus massiliensis Marseille P3554: Cell Envelope Biosynthesis
Organism: Halobacillus massiliensis Marseille P3554
69 reactions and 38 genes.
The model file names no subsystems; reactions are grouped by the subsystem or pathway that their identifiers have in BiGG, VMH, KEGG or MetaCyc, so a group may be only a fragment of its pathway.

reaction | equation | compartment | EC | gene rule | PMID
ALAALAr: D-alanine-D-alanine ligase (reversible) | 2 D-Alanine + ATP ⇌ ADP + D-Alanyl-D-alanine + H+ + Phosphate | cytosol | 6.3.2.4 | WP_082233970.1 | -
UGMDDS: UDP-N-acetylmuramoyl-L-alanyl-D-glutamyl-meso-2,6-diaminopimeloyl-D-alanyl-D-alanine synthetase | D-Alanyl-D-alanine + ATP + UDP-N-acetylmuramoyl-L-alanyl-D-gamma-glutamyl-meso-2,6-diaminopimelate → ADP + H+ + Phosphate + UDP-N-acetylmuramoyl-L-alanyl-D-glutamyl-meso-2,6-diaminopimeloyl-D-alanyl-D-alanine | cytosol | 6.3.2.10 | WP_082234261.1 | -
PAPPT3: Phospho-N-acetylmuramoyl-pentapeptide-transferase (meso-2,6-diaminopimelate) | Undecaprenyl phosphate + UDP-N-acetylmuramoyl-L-alanyl-D-glutamyl-meso-2,6-diaminopimeloyl-D-alanyl-D-alanine → Undecaprenyl-diphospho-N-acetylmuramoyl-L-alanyl-D-glutamyl-meso-2,6-diaminopimeloyl-D-alanyl-D-alanine + UMP | cytosol | 2.7.8.13 | WP_082234260.1 | -
UAGPT3: UDP-N-acetylglucosamine-N-acetylmuramyl-(pentapeptide)pyrophosphoryl-undecaprenol N-acetylglucosamine transferase | UDP-N-acetyl-D-glucosamine + Undecaprenyl-diphospho-N-acetylmuramoyl-L-alanyl-D-glutamyl-meso-2,6-diaminopimeloyl-D-alanyl-D-alanine → H+ + Undecaprenyl-diphospho-N-acetylmuramoyl-(N-acetylglucosamine)-L-ala-D-glu-meso-2,6-diaminopimeloyl-D-ala-D-ala + UDP | cytosol | 2.4.1.227 | WP_082234789.1 | -
UAAGMDt: PBP substrate translocator | Undecaprenyl-diphospho-N-acetylmuramoyl-(N-acetylglucosamine)-L-ala-D-glu-meso-2,6-diaminopimeloyl-D-ala-D-ala [cytosol] ⇌ Undecaprenyl-diphospho-N-acetylmuramoyl-(N-acetylglucosamine)-L-ala-D-glu-meso-2,6-diaminopimeloyl-D-ala-D-ala [extracellular space] | several | - | - | -
MPTG2ex: Murein polymerizing transglycosylase 2 (three linked units) | Two linked disacharide pentapeptide murein units (uncrosslinked, middle of chain) + Undecaprenyl-diphospho-N-acetylmuramoyl-(N-acetylglucosamine)-L-ala-D-glu-meso-2,6-diaminopimeloyl-D-ala-D-ala → H+ + Three linked disacharide pentapeptide murein units (uncrosslinked, middle of chain) + Undecaprenyl diphosphate | extracellular space | - | WP_082235964.1 | -
MCTP2Aex: Murein crosslinking transpeptidase 1A:(A2pm->D-ala) (periplasm) | Three linked disacharide pentapeptide murein units (uncrosslinked, middle of chain) → 2 D-Alanine + Three disacharide linked murein units (pentapeptide crosslinked tetrapeptide (A2pm->D-ala) tetrapeptide corsslinked tetrapeptide (A2pm->D-ala)) (middle of chain) | extracellular space | - | WP_082235964.1 | -
MDDCP2ex: Murein D,D-carboxypeptidase (murein5px4px4p) (periplasm) | H2O + Three disacharide linked murein units (pentapeptide crosslinked tetrapeptide (A2pm->D-ala) tetrapeptide corsslinked tetrapeptide (A2pm->D-ala)) (middle of chain) → D-Alanine + Three disacharide linked murein units (tetrapeptide crosslinked tetrapeptide (A2pm->D-ala) & tetrapeptide corsslinked tetrapeptide (A2pm->D-ala)) (middle of chain) | extracellular space | 3.4.16.4 | WP_082233935.1 | -
MPTGex: Murein polymerizing transglycosylase | 2 Undecaprenyl-diphospho-N-acetylmuramoyl-(N-acetylglucosamine)-L-ala-D-glu-meso-2,6-diaminopimeloyl-D-ala-D-ala → 2 H+ + Two linked disacharide pentapeptide murein units (uncrosslinked, middle of chain) + 2 Undecaprenyl diphosphate | extracellular space | - | WP_082235964.1 | -
MCTP1Aex: Murein crosslinking transpeptidase 1A:(A2pm->D-ala) (periplasm) | Two linked disacharide pentapeptide murein units (uncrosslinked, middle of chain) → D-Alanine + Two disacharide linked murein units, pentapeptide crosslinked tetrapeptide (A2pm->D-ala) (middle of chain) | extracellular space | - | WP_082235964.1 | -
MDDCP1ex: Murein D,D-carboxypeptidase (murein5px4p) (periplasm) | H2O + Two disacharide linked murein units, pentapeptide crosslinked tetrapeptide (A2pm->D-ala) (middle of chain) → D-Alanine + Two disacharide linked murein units, tetrapeptide corsslinked tetrapeptide (A2pm->D-ala) (middle of chain) | extracellular space | 3.4.16.4 | WP_082233935.1 | -
MCTP1Bex: Murein crosslinking transpeptidase 1B:(A2pm->A2pm) (periplasm) | Two linked disacharide pentapeptide murein units (uncrosslinked, middle of chain) → D-Alanyl-D-alanine + Two disacharide linked murein units, pentapeptide corsslinked tripeptide (A2pm->A2pm) (middle of chain) | extracellular space | - | WP_082235964.1 | -
MDDCP3ex: Murein D,D-carboxypeptidase (murein5p5p) (periplasm) | H2O + Two linked disacharide pentapeptide murein units (uncrosslinked, middle of chain) → D-Alanine + Two linked disacharide pentapeptide and tetrapeptide murein units (uncrosslinked, middle of chain) | extracellular space | 3.4.16.4 | WP_082233935.1 | -
MDDCP4ex: Murein D,D-carboxypeptidase (murein5p4p) (periplasm) | H2O + Two linked disacharide pentapeptide and tetrapeptide murein units (uncrosslinked, middle of chain) → D-Alanine + Two linked disacharide tetrapeptide murein units (uncrosslinked, middle of chain) | extracellular space | 3.4.16.4 | WP_082233935.1 | -
ETHAAL: Ethanolamine ammonia-lyase | Ethanolamine → Acetaldehyde + Ammonium | cytosol | 4.3.1.7 | - | -
FACOAL100t2pp: Fatty-acid-CoA ligase (decanoate transport via vectoral Co-A coupling) | ATP [cytosol] + CoA [cytosol] + Decanoate (n-C10:0) [periplasm] + H+ [periplasm] → AMP [cytosol] + Decanoyl-CoA (n-C10:0CoA) [cytosol] + H+ [cytosol] + Diphosphate [cytosol] | several | - | WP_082232809.1 or WP_082234083.1 or WP_082235154.1 | -
FACOAL120t2pp: Fatty-acid-CoA ligase (dodecanoate transport via vectoral Co-A coupling) | ATP [cytosol] + CoA [cytosol] + Dodecanoate (n-C12:0) [periplasm] + H+ [periplasm] → AMP [cytosol] + Dodecanoyl-CoA (n-C12:0CoA) [cytosol] + H+ [cytosol] + Diphosphate [cytosol] | several | - | WP_082232809.1 or WP_082234083.1 or WP_082235154.1 | -
FACOAL140t2pp: Fatty-acid-CoA ligase (tetradecanoate transport via vectoral Co-A coupling) | ATP [cytosol] + CoA [cytosol] + H+ [periplasm] + Tetradecanoate (n-C14:0) [periplasm] → AMP [cytosol] + H+ [cytosol] + Diphosphate [cytosol] + Tetradecanoyl-CoA (n-C14:0CoA) [cytosol] | several | - | WP_082232809.1 or WP_082234083.1 or WP_082235154.1 | -
FACOAE140: Fatty-acid-CoA thioesterase (tetradecanoate) | H2O + Tetradecanoyl-CoA (n-C14:0CoA) → CoA + H+ + Tetradecanoate (n-C14:0) | cytosol | 3.1.2.2 | WP_082232546.1 | -
AACPS1: Acyl-[acyl-carrier-protein] synthetase (n-C14:0) | Acyl carrier protein + ATP + Tetradecanoate (n-C14:0) → AMP + Myristoyl-ACP (n-C14:0ACP) + Diphosphate | cytosol | 6.2.1.20 | WP_082232076.1 | -
FACOAL141t2pp: Fatty-acid-CoA ligase (tetradecenoate transport via vectoral Co-A coupling) | ATP [cytosol] + CoA [cytosol] + H+ [periplasm] + Tetradecenoate (n-C14:1) [periplasm] → AMP [cytosol] + H+ [cytosol] + Diphosphate [cytosol] + Tetradecenoyl-CoA (n-C14:1CoA) [cytosol] | several | - | WP_082232809.1 or WP_082234083.1 or WP_082235154.1 | -
FACOAE141: Fatty-acid-CoA thioesterase (tetradecenoate) | H2O + Tetradecenoyl-CoA (n-C14:1CoA) → CoA + H+ + Tetradecenoate (n-C14:1) | cytosol | - | - | -
FACOAL160t2pp: Fatty-acid-CoA ligase (hexadecanoate transport via vectoral Co-A coupling) | ATP [cytosol] + CoA [cytosol] + H+ [periplasm] + Hexadecanoate (n-C16:0) [periplasm] → AMP [cytosol] + H+ [cytosol] + Palmitoyl-CoA (n-C16:0CoA) [cytosol] + Diphosphate [cytosol] | several | - | WP_082232809.1 or WP_082234083.1 or WP_082235154.1 | -
FACOAE160: Fatty-acid-CoA thioesterase (hexadecanoate) | H2O + Palmitoyl-CoA (n-C16:0CoA) → CoA + H+ + Hexadecanoate (n-C16:0) | cytosol | 3.1.2.22 | WP_082232546.1 | -
AACPS3: Acyl-[acyl-carrier-protein] synthetase  (n-C16:0) | Acyl carrier protein + ATP + Hexadecanoate (n-C16:0) → AMP + Palmitoyl-ACP (n-C16:0ACP) + Diphosphate | cytosol | 6.2.1.20 | WP_082232076.1 | -
3OAS180: 3-oxoacyl-[acyl-carrier-protein] synthase (n-C18:0) | H+ + Malonyl-[acyl-carrier protein] + Palmitoyl-ACP (n-C16:0ACP) → 3-Oxooctadecanoyl-[acyl-carrier protein] + Acyl carrier protein + CO2 | cytosol | 2.3.1.41 | - | -
3OAR180: 3-oxoacyl-[acyl-carrier-protein] reductase (n-C18:0) | 3-Oxooctadecanoyl-[acyl-carrier protein] + H+ + NADPH ⇌ (R)-3-Hydroxyoctadecanoyl-[acyl-carrier protein] + NADP+ | cytosol | 1.1.1.100 | WP_082233191.1 or WP_082233922.1 or WP_082234461.1 or WP_082234465.1 or WP_082234469.1 or WP_082236018.1 | -
3HAD180: 3-hydroxyacyl-[acyl-carrier-protein] dehydratase (n-C18:0) | (R)-3-Hydroxyoctadecanoyl-[acyl-carrier protein] → H2O + Trans-octadec-2-enoyl-[acyl-carrier protein] | cytosol | 4.2.1.61 | - | -
EAR180x: Enoyl-[acyl-carrier-protein] reductase (NADH) (n-C18:0) | H+ + NADH + Trans-octadec-2-enoyl-[acyl-carrier protein] → NAD+ + Octadecanoyl-ACP (n-C18:0ACP) | cytosol | 1.3.1.9 | WP_082234310.1 | -
AACPS4: Acyl-[acyl-carrier-protein] synthetase  (n-C16:1) | Acyl carrier protein + ATP + Hexadecenoate (n-C16:1) → AMP + Cis-hexadec-9-enoyl-[acyl-carrier protein] (n-C16:1) + Diphosphate | cytosol | - | WP_082232076.1 | -
3OAS181: 3-oxoacyl-[acyl-carrier-protein] synthase (n-C18:1) | H+ + Cis-hexadec-9-enoyl-[acyl-carrier protein] (n-C16:1) + Malonyl-[acyl-carrier protein] → 3-oxo-cis-vacc-11-enoyl-[acyl-carrier protein] + Acyl carrier protein + CO2 | cytosol | 2.3.1.179 | - | -
3OAR181: 3-oxoacyl-[acyl-carrier-protein] reductase (n-C18:1) | 3-oxo-cis-vacc-11-enoyl-[acyl-carrier protein] + H+ + NADPH → (R)-3-hydroxy-cis-vacc-11-enoyl-[acyl-carrier protein] + NADP+ | cytosol | 1.1.1.100 | WP_082233191.1 or WP_082233922.1 or WP_082234461.1 or WP_082234465.1 or WP_082234469.1 or WP_082236018.1 | -
3HAD181: 3-hydroxyacyl-[acyl-carrier-protein] dehydratase (n-C18:1) | (R)-3-hydroxy-cis-vacc-11-enoyl-[acyl-carrier protein] → H2O + Trans-3-cis-11-vacceoyl-[acyl-carrier protein] | cytosol | 4.2.1.61 | - | -
EAR181x: Enoyl-[acyl-carrier-protein] reductase (NADH) (n-C18:1) | H+ + NADH + Trans-3-cis-11-vacceoyl-[acyl-carrier protein] → NAD+ + Cis-octadec-11-enoyl-[acyl-carrier protein] (n-C18:1) | cytosol | 1.3.1.9 | WP_082234310.1 | -
AACPS5: Acyl-[acyl-carrier-protein] synthetase  (n-C18:1) | Acyl carrier protein + ATP + Octadecenoate (n-C18:1) → AMP + Cis-octadec-11-enoyl-[acyl-carrier protein] (n-C18:1) + Diphosphate | cytosol | - | WP_082232076.1 | -
AACPS6: Acyl-[acyl-carrier-protein] synthetase  (n-C18:0) | Acyl carrier protein + ATP + Octadecanoate (n-C18:0) → AMP + Octadecanoyl-ACP (n-C18:0ACP) + Diphosphate | cytosol | 6.2.1.20 | WP_082232076.1 | -
AACPS7: Acyl-[acyl-carrier-protein] synthetase  (n-C12:0) | Acyl carrier protein + ATP + Dodecanoate (n-C12:0) → AMP + Dodecanoyl-ACP (n-C12:0ACP) + Diphosphate | cytosol | 6.2.1. | WP_082232076.1 | -
AACPS8: Acyl-[acyl-carrier-protein] synthetase  (n-C10:0) | Acyl carrier protein + ATP + Decanoate (n-C10:0) → AMP + Decanoyl-ACP (n-C10:0ACP) + Diphosphate | cytosol | 6.2.1.20 | WP_082232076.1 | -
FA100ACPHi: Fatty-acyl-ACP hydrolase | Decanoyl-ACP (n-C10:0ACP) + H2O → Acyl carrier protein + Decanoate (n-C10:0) + H+ | cytosol | 3.1.2.21 | - | -
FACOAL161t2pp: Fatty-acid-CoA ligase (hexadecenoate transport via vectoral Co-A coupling) | ATP [cytosol] + CoA [cytosol] + H+ [periplasm] + Hexadecenoate (n-C16:1) [periplasm] → AMP [cytosol] + H+ [cytosol] + Hexadecenoyl-CoA (n-C16:1CoA) [cytosol] + Diphosphate [cytosol] | several | - | WP_082232809.1 or WP_082234083.1 or WP_082235154.1 | -
FACOAE161: Fatty-acid-CoA thioesterase (hexadecenoate) | H2O + Hexadecenoyl-CoA (n-C16:1CoA) → CoA + H+ + Hexadecenoate (n-C16:1) | cytosol | - | WP_082232546.1 | -
FACOAL180t2pp: Fatty-acid-CoA ligase (octadecanoate transport via vectoral Co-A coupling) | ATP [cytosol] + CoA [cytosol] + H+ [periplasm] + Octadecanoate (n-C18:0) [periplasm] → AMP [cytosol] + H+ [cytosol] + Diphosphate [cytosol] + Stearoyl-CoA (n-C18:0CoA) [cytosol] | several | - | WP_082232809.1 or WP_082234083.1 or WP_082235154.1 | -
FACOAL181t2pp: Fatty-acid-CoA ligase (octadecenoate transport via vectoral Co-A coupling) | ATP [cytosol] + CoA [cytosol] + H+ [periplasm] + Octadecenoate (n-C18:1) [periplasm] → AMP [cytosol] + H+ [cytosol] + Octadecenoyl-CoA (n-C18:1CoA) [cytosol] + Diphosphate [cytosol] | several | - | WP_082232809.1 or WP_082234083.1 or WP_082235154.1 | -
FACOAL60t2pp: Fatty-acid-CoA ligase (hexanoate transport via vectoral Co-A coupling) | ATP [cytosol] + CoA [cytosol] + H+ [periplasm] + Hexanoate (n-C6:0) [periplasm] → AMP [cytosol] + H+ [cytosol] + Hexanoyl-CoA (n-C6:0CoA) [cytosol] + Diphosphate [cytosol] | several | - | WP_082232809.1 or WP_082234083.1 or WP_082235154.1 | -
FACOAL80t2pp: Fatty-acid-CoA ligase (octanoate transport via vectoral Co-A coupling) | ATP [cytosol] + CoA [cytosol] + H+ [periplasm] + Octanoate (n-C8:0) [periplasm] → AMP [cytosol] + H+ [cytosol] + Octanoyl-CoA (n-C8:0CoA) [cytosol] + Diphosphate [cytosol] | several | - | WP_082232809.1 or WP_082234083.1 or WP_082235154.1 | -
G1PACT: Glucosamine-1-phosphate N-acetyltransferase | Acetyl-CoA + D-Glucosamine 1-phosphate → N-Acetyl-D-glucosamine 1-phosphate + CoA + H+ | cytosol | 2.3.1.157 | WP_082232397.1 or WP_082235827.1 | -
UAGDP: UDP-N-acetylglucosamine diphosphorylase | N-Acetyl-D-glucosamine 1-phosphate + H+ + UTP → Diphosphate + UDP-N-acetyl-D-glucosamine | cytosol | 2.7.7.23 | WP_082232397.1 or WP_082235827.1 | -
UAGCVT: UDP-N-acetylglucosamine 1-carboxyvinyltransferase | Phosphoenolpyruvate + UDP-N-acetyl-D-glucosamine → Phosphate + UDP-N-acetyl-3-O-(1-carboxyvinyl)-D-glucosamine | cytosol | 2.5.1.7 | WP_082232648.1 or WP_082232680.1 | -
UAPGR: UDP-N-acetylenolpyruvoylglucosamine reductase | H+ + NADPH + UDP-N-acetyl-3-O-(1-carboxyvinyl)-D-glucosamine → NADP+ + UDP-N-acetylmuramate | cytosol | 1.3.1.98 | WP_082233440.1 | -
UAMAS: UDP-N-acetylmuramoyl-L-alanine synthetase | L-Alanine + ATP + UDP-N-acetylmuramate → ADP + H+ + Phosphate + UDP-N-acetylmuramoyl-L-alanine | cytosol | 6.3.2.8 | WP_082233565.1 | -
UAMAGS: UDP-N-acetylmuramoyl-L-alanyl-D-glutamate synthetase | ATP + D-Glutamate + UDP-N-acetylmuramoyl-L-alanine → ADP + H+ + Phosphate + UDP-N-acetylmuramoyl-L-alanyl-D-glutamate | cytosol | 6.3.2.9 | WP_082234259.1 | -
UAAGDS: UDP-N-acetylmuramoyl-L-alanyl-D-glutamyl-meso-2,6-diaminopimelate synthetase | Meso-2,6-Diaminoheptanedioate + ATP + UDP-N-acetylmuramoyl-L-alanyl-D-glutamate → ADP + H+ + Phosphate + UDP-N-acetylmuramoyl-L-alanyl-D-gamma-glutamyl-meso-2,6-diaminopimelate | cytosol | 6.3.2.13 | WP_082234262.1 or WP_082235646.1 | -
G1PCTYT: Alpha-D-glucose cytidylyltransferase | CTP + D-Glucose 1-phosphate + H+ ⇌ Diphosphate + CDP-glucose | cytosol | 2.7.7.33 | - | -
CDPGLC46DH: CDP glucose 4 6 dehydratase | CDP-glucose → H2O + CDP-4-dehydro-6-deoxy-D-glucose | cytosol | 4.2.1.45 | - | -
CDP4D6DGLCRx: CDP 4 dehydro 6 deoxyglucose reductase | H+ + NADH + CDP-4-dehydro-6-deoxy-D-glucose → H2O + NAD+ + CDP-4-dehydro-3-6-dideoxy-D-glucose | cytosol | - | - | -
CDPABEQS: CDP abequose synthase | H+ + NADH + CDP-4-dehydro-3-6-dideoxy-D-glucose → NAD+ + CDP-abequose | cytosol | - | - | -
G1PTT: Glucose-1-phosphate thymidylyltransferase | DTTP + D-Glucose 1-phosphate + H+ → DTDPglucose + Diphosphate | cytosol | 2.7.7.24 | WP_082233167.1 | -
TDPGDH: DTDPglucose 4,6-dehydratase | DTDPglucose → DTDP-4-dehydro-6-deoxy-D-glucose + H2O | cytosol | 4.2.1.46 | WP_082233168.1 or WP_082234841.1 | -
TDPDRE: DTDP-4-dehydrorhamnose 3,5-epimerase | DTDP-4-dehydro-6-deoxy-D-glucose → DTDP-4-dehydro-6-deoxy-L-mannose | cytosol | 5.1.3.13 | - | -
TDPDRR: DTDP-4-dehydrorhamnose reductase | DTDP-4-dehydro-6-deoxy-L-mannose + H+ + NADPH → DTDP-L-rhamnose + NADP+ | cytosol | 1.1.1.133 | WP_082232082.1 | -
GALUi: UTP-glucose-1-phosphate uridylyltransferase (irreversible) | D-Glucose 1-phosphate + H+ + UTP → Diphosphate + UDPglucose | cytosol | 2.7.7.9 | WP_082233370.1 | -
GF6PTA: Glutamine-fructose-6-phosphate transaminase | D-Fructose 6-phosphate + L-Glutamine → D-Glucosamine 6-phosphate + L-Glutamate | cytosol | 2.6.1.16 | WP_082235722.1 | -
PGAMT: Phosphoglucosamine mutase | D-Glucosamine 1-phosphate ⇌ D-Glucosamine 6-phosphate | cytosol | 5.4.2.10 | WP_082236091.1 | -
GLUR: Glutamate racemase | D-Glutamate ⇌ L-Glutamate | cytosol | 5.1.1.3 | WP_082233664.1 | -
MAN1PT2: Mannose-1-phosphate guanylyltransferase (GDP) | GDP + H+ + D-Mannose 1-phosphate → GDP-D-mannose + Phosphate | cytosol | 2.7.7.22 | - | -
MDDCP5ex: Murein D,D-carboxypeptidase (murein5p3p) (periplasm) | H2O + Two linked disacharide pentapeptide and tripeptide murein units (uncrosslinked, middle of chain) → D-Alanine + Two linked disacharide tetrapeptide and tripeptide murein units (uncrosslinked, middle of chain) | extracellular space | 3.4.16.4 | WP_082233935.1 | -
MI1PP: Myo-inositol 1-phosphatase | H2O + 1D-myo-Inositol 1-phosphate → Myo-Inositol + Phosphate | cytosol | 3.1.3.25 | WP_082234306.1 | -
OACT: O-antigen Acetyl-Transferase | Acetyl-CoA + Undecaprenyl diphosphate galactose-rhamnose-mannose-abequose → CoA + Undecaprenyl diphosphate galactose-rhamnose-mannose-abequose-acetyl | cytosol | - | - | -
UDCPDP: Undecaprenyl-diphosphatase | H2O + Undecaprenyl diphosphate → H+ + Phosphate + Undecaprenyl phosphate | cytosol | - | WP_082233678.1 or WP_082234661.1 | -